2-deoxy-D-ribose 1-phosphate degradation in Aspergillus piperis CBS 112811

Class: Carbohydrate degradation. Proteins placed by automatic annotation (unreviewed entries).

Sub-pathway: D-glyceraldehyde 3-phosphate and acetaldehyde from 2-deoxy-alpha-D-ribose 1-phosphate
Step 2 of 2: deoxyribose-phosphate aldolase (EC 4.1.2.4). Genes: BO85DRAFT_420674 (A0A8G1R2T5), BO85DRAFT_447379 (A0A8G1VN65)
  2-deoxy-D-ribose 5-phosphate = D-glyceraldehyde 3-phosphate + acetaldehyde [RHEA:12821]
